A KEGG organism pathway
Organism: Lipotes vexillifer (Yangtze River dolphin) (Eukaryotes > Animals > Mammals > Artiodactyla)
Genes are placed on KEGG's reference pathway by orthology. The organism may not use every step.

Interactions and regulation (reference wiring, genes placed by orthology)
TP53 indirectly activates SCO2.
SIRT6 inhibits MYC and HIF1A.
KIT group (KIT, MET, RET, EGFR, ERBB2, NTRK1, NTRK3, PDGFRA, PDGFRB, FGFR1, FGFR2, FGFR3, FLT3) indirectly activates HRAS/KRAS/NRAS.
HRAS/KRAS/NRAS activates RAF1.
RAF1 activates MAP2K1/MAP2K2 by phosphorylation.
MAP2K1/MAP2K2 activates MAPK1/MAPK3 by phosphorylation.
MAPK1/MAPK3 activates MYC by phosphorylation.
MYC induces expression of GLS/GLS2, SLC1A5, SLC2A2, SLC2A1, HK3 group (HK3, HK2, HK1, HKDC1), PGAM2/PGAM1, PKM and LDHA/LDHC/LDHB.
TP53 has lost its interaction with SCO2.
TP53 has lost its interaction with G6PD and SLC2A1/SLC2A2.
SIRT6 has lost its interaction with MYC and HIF1A.
HIF1A induces expression of SLC2A1, HK3 group, PGAM2/PGAM1, LDHA/LDHC/LDHB, PKM, PFKP/PFKL/PFKM and PDK1.
EGFR indirectly activates PIK3CA group (PIK3CA, PIK3CB, PIK3CD, PIK3R1, PIK3R3, PIK3R2).
PIK3CA group indirectly activates AKT3/AKT1/AKT2.
AKT3/AKT1/AKT2 indirectly activates MTOR.
MTOR indirectly activates HIF1A and SLC7A5.
ERBB2 indirectly activates PIK3CA group.
MET indirectly activates PIK3CA group.
TP53 has lost its interaction with TIGAR and PTEN.
PDK1 inhibits PDHA1/PDHB.

Genes
LDHA (103068567): LOW QUALITY PROTEIN: L-lactate dehydrogenase A chain [K00016; EC 1.1.1.27]
LDHC (103068840): L-lactate dehydrogenase C chain [K00016; EC 1.1.1.27]
LDHB (103075236): L-lactate dehydrogenase B chain [K00016; EC 1.1.1.27]
IDH2 (103070815): isocitrate dehydrogenase [NADP], mitochondrial isoform X1 [K00031; EC 1.1.1.42]
103078558: isocitrate dehydrogenase [NADP] cytoplasmic-like [K00031; EC 1.1.1.42]
IDH1 (103086010): isocitrate dehydrogenase [NADP] cytoplasmic isoform X1 [K00031; EC 1.1.1.42]
G6PD (103074601): glucose-6-phosphate 1-dehydrogenase [K00036; EC 1.1.1.49, 1.1.1.363]
PDHA1 (103089751): pyruvate dehydrogenase E1 component subunit alpha, somatic form, mitochondrial [K00161; EC 1.2.4.1]
PDHB (103085112): pyruvate dehydrogenase E1 component subunit beta, mitochondrial isoform X1 [K00162; EC 1.2.4.1]
HK3 (103077114): hexokinase-3 [K00844; EC 2.7.1.1]
HK2 (103078924): hexokinase-2 isoform X1 [K00844; EC 2.7.1.1]
HK1 (103085238): hexokinase-1 [K00844; EC 2.7.1.1]
HKDC1 (103085507): putative hexokinase HKDC1 [K00844; EC 2.7.1.1]
PFKP (103070954): 6-phosphofructokinase type C [K00850; EC 2.7.1.11]
PFKL (103081400): 6-phosphofructokinase, liver type [K00850; EC 2.7.1.11]
PFKM (103082377): 6-phosphofructokinase, muscle type isoform X1 [K00850; EC 2.7.1.11]
PKM (103073555): pyruvate kinase PKM isoform X1 [K00873; EC 2.7.1.40]
PIK3CA (103085303): phosphatidylinositol 4,5-bisphosphate 3-kinase catalytic subunit alpha isoform [K00922; EC 2.7.1.153]
PIK3CB (103088756): phosphatidylinositol 4,5-bisphosphate 3-kinase catalytic subunit beta isoform [K00922; EC 2.7.1.153]
PIK3CD (103089257): LOW QUALITY PROTEIN: phosphatidylinositol 4,5-bisphosphate 3-kinase catalytic subunit delta isoform [K00922; EC 2.7.1.153]
PTEN (103074298): phosphatidylinositol 3,4,5-trisphosphate 3-phosphatase and dual-specificity protein phosphatase PTEN [K01110; EC 3.1.3.16, 3.1.3.48, 3.1.3.67]
GLS (103069404): glutaminase kidney isoform, mitochondrial [K01425; EC 3.5.1.2]
GLS2 (103079263): glutaminase liver isoform, mitochondrial isoform X1 [K01425; EC 3.5.1.2]
PGAM2 (103072968): phosphoglycerate mutase 2 [K01834; EC 5.4.2.11]
PGAM1 (103085797): phosphoglycerate mutase 1 [K01834; EC 5.4.2.11]
PIK3R1 (103070370): phosphatidylinositol 3-kinase regulatory subunit alpha isoform X1 [K02649]
PIK3R3 (103078725): LOW QUALITY PROTEIN: phosphatidylinositol 3-kinase regulatory subunit gamma [K02649]
PIK3R2 (103083960): phosphatidylinositol 3-kinase regulatory subunit beta [K02649]
HRAS (103076043): GTPase HRas isoform X1 [K02833]
NTRK1 (103071756): high affinity nerve growth factor receptor isoform X1 [K03176; EC 2.7.10.1]
EGFR (103071962): epidermal growth factor receptor isoform X1 [K04361; EC 2.7.10.1]
FGFR1 (103069902): fibroblast growth factor receptor 1 isoform X1 [K04362; EC 2.7.10.1]
PDGFRA (103071473): platelet-derived growth factor receptor alpha [K04363; EC 2.7.10.1]
RAF1 (103087933): RAF proto-oncogene serine/threonine-protein kinase isoform X1 [K04366; EC 2.7.11.1]
MAP2K1 (103082805): dual specificity mitogen-activated protein kinase kinase 1 isoform X1 [K04368; EC 2.7.12.2]
MAP2K2 (103090769): dual specificity mitogen-activated protein kinase kinase 2 [K04369; EC 2.7.12.2]
MAPK1 (103070260): mitogen-activated protein kinase 1 isoform X1 [K04371; EC 2.7.11.24]
MAPK3 (103075543): mitogen-activated protein kinase 3 [K04371; EC 2.7.11.24]
MYC (103089962): myc proto-oncogene protein isoform X1 [K04377]
TP53 (103089875): cellular tumor antigen p53 isoform X1 [K04451]
AKT3 (103068921): RAC-gamma serine/threonine-protein kinase isoform X1 [K04456; EC 2.7.11.1]
AKT1 (103076365): RAC-alpha serine/threonine-protein kinase isoform X1 [K04456; EC 2.7.11.1]
AKT2 (103084975): RAC-beta serine/threonine-protein kinase isoform X1 [K04456; EC 2.7.11.1]
ERBB2 (103075672): receptor tyrosine-protein kinase erbB-2 [K05083; EC 2.7.10.1]
PDGFRB (103082363): platelet-derived growth factor receptor beta isoform X1 [K05089; EC 2.7.10.1]
KIT (103070834): mast/stem cell growth factor receptor Kit isoform X1 [K05091; EC 2.7.10.1]
FLT3 (103080479): receptor-type tyrosine-protein kinase FLT3 [K05092; EC 2.7.10.1]
FGFR2 (103090812): fibroblast growth factor receptor 2 isoform X1 [K05093; EC 2.7.10.1]
FGFR3 (103086424): fibroblast growth factor receptor 3 isoform X1 [K05094; EC 2.7.10.1]
MET (103090984): hepatocyte growth factor receptor isoform X1 [K05099; EC 2.7.10.1]
NTRK3 (103073064): NT-3 growth factor receptor isoform X1 [K05101; EC 2.7.10.1]
RET (103069161): proto-oncogene tyrosine-protein kinase receptor Ret [K05126; EC 2.7.10.1]
SLC1A5 (103089880): neutral amino acid transporter B(0) [K05616]
MTOR (103083889): serine/threonine-protein kinase mTOR [K07203; EC 2.7.11.1]
SLC2A1 (103080387): solute carrier family 2, facilitated glucose transporter member 1-like [K07299]
SLC2A2 (103086850): solute carrier family 2, facilitated glucose transporter member 2 isoform X1 [K07593]
KRAS (103077579): GTPase KRas [K07827]
NRAS (103068734): GTPase NRas [K07828]
SLC16A3 (103077481): MFS transporter, MCT family, solute carrier family 16 (monocarboxylic acid transporters), member 3 [K08180]
HIF1A (103073387): hypoxia-inducible factor 1-alpha isoform X1 [K08268]
SIRT3 (103073899): NAD-dependent protein deacetylase sirtuin-3, mitochondrial [K11413; EC 2.3.1.286]
SIRT6 (103091498): NAD-dependent protein deacetylase sirtuin-6 isoform X1 [K11416; EC 2.3.1.286]
PDK1 (103078387): [Pyruvate dehydrogenase (acetyl-transferring)] kinase isozyme 1, mitochondrial [K12077; EC 2.7.11.2]
GCK (103074175): glucokinase isoform X1 [K12407; EC 2.7.1.2]
SLC7A5 (103076876): solute carrier family 7 (L-type amino acid transporter), member 5 [K13780]
TIGAR (103077691): fructose-2,6-bisphosphatase TIGAR [K14634; EC 3.1.3.46]
SCO2 (103075632): protein SCO2 [K23755]

Name of this pathway: Central carbon metabolism in cancer - Lipotes vexillifer (Yangtze River dolphin)
KEGG pathway lve05230
Class: Human Diseases > Cancer: overview
